One subsystem of Aeromonas_bestiarum_S9_bc9_testmultiplegenomes (TheMEMOLab/SalmonMicrobialGenomeAtlas_SMGA), a genome-scale metabolic model of Aeromonas bestiarum: 10 reactions and 11 genes.

- 2 Acetyl-CoA <-> Acetoacetyl-CoA + Coenzyme A in the cytosol. Acetyl Coenzyme A C-Acetyltransferase (EC 2.3.1.9), encoded by Aeromonas_bestiarum_S9_bc9__testmultiplegenomes.RAST.CDS.1478 or (Aeromonas_bestiarum_S9_bc9__testmultiplegenomes.RAST.CDS.1466 or Aeromonas_bestiarum_S9_bc9__testmultiplegenomes.RAST.CDS.1478 or Aeromonas_bestiarum_S9_bc9__testmultiplegenomes.RAST.CDS.3735) or Aeromonas_bestiarum_S9_bc9__testmultiplegenomes.RAST.CDS.1395.
- chorismate + L-glutamine -> anthranilate + L-glutamate + proton + Pyruvate in the cytosol. anthranilate synthase (EC 4.1.3.27), encoded by Aeromonas_bestiarum_S9_bc9__testmultiplegenomes.RAST.CDS.561 and Aeromonas_bestiarum_S9_bc9__testmultiplegenomes.RAST.CDS.560.
- anthranilate + 5-Phospho-alpha-D-ribose 1-diphosphate -> Diphosphate + N-(5-Phospho-D-ribosyl)anthranilate in the cytosol. anthranilate phosphoribosyltransferase (EC 2.4.2.18), encoded by Aeromonas_bestiarum_S9_bc9__testmultiplegenomes.RAST.CDS.559.
- N-(5-Phospho-D-ribosyl)anthranilate <-> 1-(2-Carboxyphenylamino)-1-deoxy-D-ribulose 5-phosphate in the cytosol. phosphoribosylanthranilate isomerase (EC 5.3.1.24), encoded by Aeromonas_bestiarum_S9_bc9__testmultiplegenomes.RAST.CDS.558.
- 1-(2-Carboxyphenylamino)-1-deoxy-D-ribulose 5-phosphate + proton -> C-(3-Indolyl)-glycerol 3-phosphate + Carbon dioxide + Water in the cytosol. indole-3-glycerol-phosphate synthase (EC 4.1.1.48), encoded by Aeromonas_bestiarum_S9_bc9__testmultiplegenomes.RAST.CDS.558.
- C-(3-Indolyl)-glycerol 3-phosphate + L-serine -> Glyceraldehyde 3-phosphate + Water + L-tryptophan in the cytosol. tryptophan synthase (indoleglycerol phosphate) (EC 4.2.1.20), encoded by Aeromonas_bestiarum_S9_bc9__testmultiplegenomes.RAST.CDS.556 and Aeromonas_bestiarum_S9_bc9__testmultiplegenomes.RAST.CDS.557.
- C-(3-Indolyl)-glycerol 3-phosphate <-> Glyceraldehyde 3-phosphate + Indole in the cytosol. (1S,2R)-1-C-(indol-3-yl)glycerol 3-phosphate, encoded by Aeromonas_bestiarum_S9_bc9__testmultiplegenomes.RAST.CDS.557 and Aeromonas_bestiarum_S9_bc9__testmultiplegenomes.RAST.CDS.556.
- Indole + L-serine -> Water + L-tryptophan in the cytosol. tryptophan synthase (indole) (EC 4.2.1.122, 4.2.1.20), encoded by Aeromonas_bestiarum_S9_bc9__testmultiplegenomes.RAST.CDS.557 and Aeromonas_bestiarum_S9_bc9__testmultiplegenomes.RAST.CDS.556.
- Water + L-tryptophan -> Indole + Ammonium + Pyruvate in the cytosol. Tryptophanase (L-tryptophan) irreversible, encoded by Aeromonas_bestiarum_S9_bc9__testmultiplegenomes.RAST.CDS.1147.
- chorismate + Ammonium -> anthranilate + Water + proton + Pyruvate in the cytosol. anthranilate synthase 2 (EC 4.1.3.27), encoded by Aeromonas_bestiarum_S9_bc9__testmultiplegenomes.RAST.CDS.560 and Aeromonas_bestiarum_S9_bc9__testmultiplegenomes.RAST.CDS.561.

Genes: Aeromonas_bestiarum_S9_bc9__testmultiplegenomes.RAST.CDS.1478, Aeromonas_bestiarum_S9_bc9__testmultiplegenomes.RAST.CDS.1466, Aeromonas_bestiarum_S9_bc9__testmultiplegenomes.RAST.CDS.3735, Aeromonas_bestiarum_S9_bc9__testmultiplegenomes.RAST.CDS.1395, Aeromonas_bestiarum_S9_bc9__testmultiplegenomes.RAST.CDS.559, Aeromonas_bestiarum_S9_bc9__testmultiplegenomes.RAST.CDS.561, Aeromonas_bestiarum_S9_bc9__testmultiplegenomes.RAST.CDS.560, Aeromonas_bestiarum_S9_bc9__testmultiplegenomes.RAST.CDS.558, Aeromonas_bestiarum_S9_bc9__testmultiplegenomes.RAST.CDS.1147, Aeromonas_bestiarum_S9_bc9__testmultiplegenomes.RAST.CDS.556, Aeromonas_bestiarum_S9_bc9__testmultiplegenomes.RAST.CDS.557

Subsystem: Tryptophan metabolism